Carnitine biosynthesis in Elachura formosa

Class: Amine and polyamine biosynthesis. Proteins placed by automatic annotation (unreviewed entries).

Member: trimethyllysine dioxygenase (EC 1.14.11.8). Genes: Tmlhe (ELAFOR_R07071, A0A851USY0)
  N(6),N(6),N(6)-trimethyl-L-lysine + 2-oxoglutarate + O2 = (3S)-3-hydroxy-N(6),N(6),N(6)-trimethyl-L-lysine + succinate + CO2 [RHEA:14181]
